Organism: Arabidopsis thaliana
Source: MapMan bin assignment (MapMan store resource 532)

Genes assigned to this bin (12):
AT5G15725 RGF7 AT3G02245 AT3G02242 RGF8 AT3G60650 RGF9 RGF1 RGF3 RGF4 RGF6 RGF2

MapMan bin: Phytohormone action > signalling peptides > NCRP (non-cysteine-rich-peptide) category > GLV/RGF/CLEL-peptide activity > RGF-precursor polypeptide
Identifier: 11.10.1.8.1
Parent bin: Phytohormone action > signalling peptides > NCRP (non-cysteine-rich-peptide) category > GLV/RGF/CLEL-peptide activity
